N-acetylneuraminate degradation in Alkaliphilus peptidifermentans DSM 18978

Class: Amino-sugar metabolism. Proteins placed by automatic annotation (unreviewed entries).

Sub-pathway: D-fructose 6-phosphate from N-acetylneuraminate
Step 5 of 5: glucosamine-6-phosphate deaminase (EC 3.5.99.6). Genes: nagB (SAMN03080606_00293, A0A1G5AUK8), nagB (SAMN03080606_00443, A0A1G5BKC0), nagB (SAMN03080606_01368, A0A1G5FBN3), nagB (SAMN03080606_02455, A0A1G5IP18), nagB (SAMN03080606_03627, A0A1G5KN61)
  alpha-D-glucosamine 6-phosphate + H2O = beta-D-fructose 6-phosphate + NH4(+) [RHEA:12172]
